Ligand: K4D955
Organism: Solanum lycopersicum

Receptors in cell-cell communication lists:
- K4D1X0: listed by PlantPhoneDB; from orthologs